Organism: Populus trichocarpa
Source: MapMan bin assignment (PLAZA 5.0)

Genes assigned to this bin (11):
LOC7463885 LOC7486797 LOC7474912 LOC18098108 LOC7461814 LOC7465261 LOC7468863 LOC7497284 LOC7466261 LOC7454873 LOC7491933

MapMan bin: Multi-process regulation > Rop-GTPase regulatory system > ROP-activating protein (RopGAP)
Identifier: 27.4.2
Parent bin: Multi-process regulation > Rop-GTPase regulatory system
